One subsystem of EMBL GEMs Simiduia agarivorans SA1 DSM 21679, a genome-scale metabolic model of Simiduia agarivorans SA1 DSM 21679: 5 reactions and 5 genes.
The model file names no subsystems; reactions are grouped by the subsystem or pathway that their identifiers have in BiGG, VMH, KEGG or MetaCyc, so a group may be only a fragment of its pathway.

1. 4-(2-Aminoethyl)-1,2-benzenediol:oxygen oxidoreductase(deaminating)(flavin-containing), EC 1.4.99.4
   Dopamine + H2O + O2 -> 3,4-Dihydroxyphenylacetaldehyde + Hydrogen peroxide + Ammonium  (periplasm)

2. GLYCL 2, EC 2.1.2.10
   CO2 + 5,10-Methylenetetrahydrofolate + NADH + Ammonium -> Glycine + NAD+ + 5,6,7,8-Tetrahydrofolate  (cytosol)
   Genes: WP_015047984.1

3. Ferredoxin-nitrate reductase, EC 1.7.7.2
   2 H+ + Nitrate + 2 Reduced ferredoxin -> H2O + Nitrite + 2 Oxidized ferredoxin  (cytosol)
   Genes: WP_015046623.1

4. Nitrate reductase (Ubiquinol-8)
   Ubiquinol-8 [cytosol] + Nitrate [periplasm] -> Ubiquinone-8 [cytosol] + H2O [periplasm] + Nitrite [periplasm]
   Genes: WP_015046505.1 and WP_015046506.1 and WP_015046507.1

5. Nitrate reductase (Menaquinol-8) (periplasm), EC 1.7.99.4
   Menaquinol 8 [cytosol] + Nitrate [periplasm] -> Menaquinone 8 [cytosol] + H2O [periplasm] + Nitrite [periplasm]
   Genes: WP_015046505.1 and WP_015046506.1 and WP_015046507.1

Genes: WP_015047984.1, WP_015046623.1, WP_015046505.1, WP_015046506.1, WP_015046507.1

Subsystem: Nitrogen metabolism